Organism: Bacteroides thetaiotaomicron VPI-5482, genome GCF_000011065.1 (Bacteroidota); 16 of 20 orthologous groups of one pathway present.

- PurF, Glutamine phosphoribosylpyrophosphate amidotransferase (COG0034; EC 2.4.2.14): BT_RS02720 (WP_008765068.1, 627 aa), BT_RS23095 (WP_008764741.1, 469 aa)
  5-phospho-beta-D-ribosylamine + L-glutamate + diphosphate = 5-phospho-alpha-D-ribose 1-diphosphate + L-glutamine + H2O
- PurD, Phosphoribosylamine-glycine ligase (COG0151; EC 6.3.4.13): BT_RS16480 (WP_011108718.1, 424 aa)
  5-phospho-beta-D-ribosylamine + glycine + ATP = N(1)-(5-phospho-beta-D-ribosyl)glycinamide + ADP + phosphate + H(+)
- PurN, Folate-dependent phosphoribosylglycinamide formyltransferase (COG0299; EC 2.1.2.2): BT_RS14620 (WP_008765260.1, 194 aa), BT_RS17010 (WP_011108788.1, 208 aa)
  N(1)-(5-phospho-beta-D-ribosyl)glycinamide + (6R)-10-formyltetrahydrofolate = N(2)-formyl-N(1)-(5-phospho-beta-D-ribosyl)glycinamide + (6S)-5,6,7,8-tetrahydrofolate + H(+)
- PurT, Formate-dependent phosphoribosylglycinamide formyltransferase (COG0027; EC 2.1.2.-): BT_RS03520 (WP_008765582.1, 388 aa)
- PurU, Formyltetrahydrofolate hydrolase (COG0788; EC 3.5.1.10): BT_RS06990 (WP_008762395.1, 285 aa)
  (6R)-10-formyltetrahydrofolate + H2O = (6S)-5,6,7,8-tetrahydrofolate + formate + H(+)
- PurL1, Phosphoribosylformylglycinamidine (FGAM) synthase, synthetase domain (COG0046; EC 6.3.5.3): BT_RS08785 (WP_008767801.1, 1234 aa)
  N(2)-formyl-N(1)-(5-phospho-beta-D-ribosyl)glycinamide + L-glutamine + ATP + H2O = 2-formamido-N(1)-(5-O-phospho-beta-D-ribosyl)acetamidine + L-glutamate + ADP + phosphate + H(+)
- PurL2, Phosphoribosylformylglycinamidine (FGAM) synthase, glutamine amidotransferase domain (COG0047; EC 6.3.5.3): BT_RS08785 (WP_008767801.1, 1234 aa)
  N(2)-formyl-N(1)-(5-phospho-beta-D-ribosyl)glycinamide + L-glutamine + ATP + H2O = 2-formamido-N(1)-(5-O-phospho-beta-D-ribosyl)acetamidine + L-glutamate + ADP + phosphate + H(+)
- PurM, Phosphoribosylaminoimidazole (AIR) synthetase (COG0150; EC 6.3.3.1): BT_RS21240 (WP_008764417.1, 388 aa)
  2-formamido-N(1)-(5-O-phospho-beta-D-ribosyl)acetamidine + ATP = 5-amino-1-(5-phospho-beta-D-ribosyl)imidazole + ADP + phosphate + H(+)
- PurE, Phosphoribosylcarboxyaminoimidazole (NCAIR) mutase (COG0041; EC 5.4.99.18): BT_RS12735 (WP_008763604.1, 169 aa)
  5-carboxyamino-1-(5-phospho-D-ribosyl)imidazole + H(+) = 5-amino-1-(5-phospho-D-ribosyl)imidazole-4-carboxylate
- PurC, Phosphoribosylaminoimidazole-succinocarboxamide (SAICAR) synthase (COG0152; EC 6.3.2.6): BT_RS21270 (WP_008759891.1, 314 aa)
  5-amino-1-(5-phospho-D-ribosyl)imidazole-4-carboxylate + L-aspartate + ATP = (2S)-2-[5-amino-1-(5-phospho-beta-D-ribosyl)imidazole-4-carboxamido]succinate + ADP + phosphate + 2 H(+)
- PurB, Adenylosuccinate lyase (COG0015; EC 4.3.2.2): BT_RS19550 (WP_008760796.1, 448 aa)
  (1) N(6)-(1,2-dicarboxyethyl)-AMP = fumarate + AMP. (2) (2S)-2-[5-amino-1-(5-phospho-beta-D-ribosyl)imidazole-4-carboxamido]succinate = 5-amino-1-(5-phospho-beta-D-ribosyl)imidazole-4-carboxamide + fumarate
- PurH, Phosphoribosylaminoimidazolecarboxamide formyltransferase (AICAR transformylase) (COG0138; EC 2.1.2.3): BT_RS02550 (WP_008765038.1, 391 aa), BT_RS19220 (WP_008762746.1, 507 aa)
  (6R)-10-formyltetrahydrofolate + 5-amino-1-(5-phospho-beta-D-ribosyl)imidazole-4-carboxamide = 5-formamido-1-(5-phospho-D-ribosyl)imidazole-4-carboxamide + (6S)-5,6,7,8-tetrahydrofolate
- PurA, Adenylosuccinate synthase (COG0104; EC 6.3.4.4): BT_RS09340 (WP_008763215.1, 423 aa)
  IMP + L-aspartate + GTP = N(6)-(1,2-dicarboxyethyl)-AMP + GDP + phosphate + 2 H(+)
- GuaB, IMP dehydrogenase/GMP reductase (COG0516; EC 1.1.1.205): BT_RS19415 (WP_008760772.1, 492 aa)
  IMP + NAD(+) + H2O = XMP + NADH + H(+)
- GuaA1, GMP synthase, glutamine amidotransferase domain (COG0518; EC 6.3.5.2): BT_RS12235 (WP_008764094.1, 435 aa), BT_RS21530 (WP_008764459.1, 507 aa)
  XMP + L-glutamine + ATP + H2O = GMP + L-glutamate + AMP + diphosphate + 2 H(+)
- GuaA2, GMP synthase, PP-ATPase domain/subunit (COG0519; EC 6.3.5.2): BT_RS12235 (WP_008764094.1, 435 aa), BT_RS21530 (WP_008764459.1, 507 aa)
  XMP + L-glutamine + ATP + H2O = GMP + L-glutamate + AMP + diphosphate + 2 H(+)
Not found in this genome: PurS (COG1828), PurK (COG0026), PurP (COG1759), PurO (COG3363)

Pathway or system: Purine biosynthesis.
